A KEGG organism pathway
Organism: Prevotella scopos (Prokaryotes > Bacteria > Bacteroidota > Prevotella)
Projected from a reference pathway through KEGG orthologs, so not all of it need apply to this organism.
Only part of this genome's gene assignments is listed here.

[Reactions]
- Ammonia => L-Glutamine. ATP + L-Glutamate + Ammonia <=> ADP + Orthophosphate + L-Glutamine (R00253, EC 6.3.1.2). Catalysed by glutamine synthetase: J4856_06385, J4856_07955.
- L-Glutamine => Carbamoyl phosphate. 2 ATP + L-Glutamine + HCO3- + H2O <=> 2 ADP + Orthophosphate + L-Glutamate + Carbamoyl phosphate (R00575, EC 6.3.5.5). Catalysed by carbamoyl-phosphate synthase large subunit: carB (J4856_09480); carbamoyl-phosphate synthase small subunit: carA (J4856_09485).
- L-Glutamate <=> Ammonia. L-Glutamate + NADP+ + H2O <=> 2-Oxoglutarate + Ammonia + NADPH + H+ (R00248, EC 1.4.1.4). Catalysed by glutamate dehydrogenase (NADP+): gdhA (J4856_07070).
- L-Glutamine => Ammonia. L-Glutamine + H2O <=> L-Glutamate + Ammonia (R00256, EC 6.3.5.5). Catalysed by carbamoyl-phosphate synthase large subunit: carB; carbamoyl-phosphate synthase small subunit: carA.
- 2-Oxoglutarate => L-Glutamate. L-Aspartate + 2-Oxoglutarate <=> Oxaloacetate + L-Glutamate (R00355, EC 2.6.1.1). Catalysed by aspartate aminotransferase: J4856_01370, J4856_07305.

The pathway described above: Arginine biosynthesis - Prevotella scopos
KEGG pathway pscj00220
Class: Metabolism > Amino acid metabolism
